Organism: Theobroma cacao
Source: CocoaCyc enzyme list, placed on PMN pathways by enzyme name (computationally predicted pathway/genome database)

Reactions in order:
1. 2 acetyl-CoA <=> acetoacetyl-CoA + coenzyme A (EC 2.3.1.16, 2.3.1.9)
   enzyme: acetyl-CoA acetyltransferase, encoded by Thecc.06G241500, Thecc.01G197200
2. acetoacetyl-CoA + H2O + acetyl-CoA => H+ + coenzyme A + (S)-3-hydroxy-3-methylglutaryl-CoA (EC 2.3.3.10)
   enzyme: hydroxymethyl glutaryl-CoA synthase, encoded by Thecc.03G167700, Thecc.03G269800
3. 2 H+ + 2 NADPH + (S)-3-hydroxy-3-methylglutaryl-CoA <=> 2 NADP+ + coenzyme A + (R)-mevalonate (EC 1.1.1.34)
   enzyme: hydroxymethylglutaryl-CoA reductase, encoded by Thecc.02G148300, Thecc.08G099100, Thecc.01G002000
4. (R)-mevalonate + ATP <=> H+ + (R)-5-phosphomevalonate + ADP (EC 2.7.1.36)
   enzyme: mevalonate kinase, encoded by Thecc.05G305000
5. (R)-5-phosphomevalonate + ATP <=> (R)-mevalonate diphosphate + ADP (EC 2.7.4.2)
   enzyme: phosphomevalonate kinase, encoded by Thecc.03G311600
6. (R)-mevalonate diphosphate + ATP => phosphate + CO2 + 3-methylbut-3-en-1-yl diphosphate + ADP (EC 4.1.1.33)
   enzyme: diphosphomevalonate decarboxylase, encoded by Thecc.10G106000
7. 3-methylbut-3-en-1-yl diphosphate <=> prenyl diphosphate (EC 5.3.3.2)
   enzyme: isopentenyl-diphosphate Delta-isomerase, encoded by Thecc.05G194400, Thecc.06G048200

Genes (12): Thecc.06G241500, Thecc.01G197200, Thecc.03G167700, Thecc.03G269800, Thecc.02G148300, Thecc.08G099100, Thecc.01G002000, Thecc.05G305000, Thecc.03G311600, Thecc.10G106000, Thecc.05G194400, Thecc.06G048200

Pathway name: mevalonate pathway I

Identifier: PWY-922
Synonyms: isoprenoid pathway; MVA pathway; isopentenyl diphosphate biosynthesis; dimethylallyl diphosphate biosynthesis
Pathway class: Mevalonate Pathways
Part of: superpathway of geranylgeranyldiphosphate biosynthesis I (via mevalonate)
Linked pathways: 3-methylbut-3-en-1-yl diphosphate -> geranyl diphosphate biosynthesis; acetyl-CoA -> pyruvate decarboxylation to acetyl CoA; prenyl diphosphate -> trans, trans-farnesyl diphosphate biosynthesis; (2E,6E)-farnesyl diphosphate -> superpathway of ergosterol biosynthesis I
Evidence in the reference record: computational

Summary (from the reference record of this pathway):
General Information: The biosynthesis of 3-methylbut-3-en-1-yl diphosphate (IPP) occurs via two distinct routes: the mevalonate pathway I (MVA pathway, this pathway) and the methylerythritol phosphate pathway I (MEP pathway). In the former, IPP is synthesized from the condensation of three acetyl-CoA molecules; General background: The biosynthesis of isopentenyl pyrophosphate (IPP) occurs via two distinct routes: the mevalonate pathway (MVA pathway, this pathway) and the methylerythritol phosphate pathway I (MEP pathway) [PMID 10584331]. In the former, IPP is synthesized from the condensation of three acetyl-CoA molecules; in contrast the MEP pathway occurs via the condensation of pyruvate and D-glyceraldehyde 3-phosphate. For many years, the MVA pathway was considered to be the sole source of IPP in all living organisms, however, several inconsistencies led to the discovery of the MEP pathway in bacteria and plants. In the latter the MVA pathway is located in the cytosol whilst the MEP pathway is found in plastids [PMID 12735695]. In eukaryotic cells, the mevalonate pathway leads to phytosterol biosynthesis (plants), superpathway of ergosterol biosynthesis I and dolichols via the formation of farnesyl diphosphate (FPP). IPP from this pathway is also used to synthesize cytosolic geranylgeranyl diphosphate (GGPP) which is used (along with FPP) for the prenylation of proteins. In plants, the mevalonate pathway is also a source of isoprene units for the biosynthesis of a variety of terpenoids (cytokinins, brassinosteroids, sesquiterpenes, polyprenoids). However, the MVA pathway appears not to function independently from the MEP pathway but rather interacts through metabolic cross-talk [PMID 12736259]. About the pathway: This pathway described as mevalonat pathway displays the enzymatic steps that lead to mevalonate and the further conversion towards dimethylallyl pyrophosphate (DMPP) one of the crucial intermediates that give rise to several terpenoid and plant hormone pathways. Most of the enzymes characterized in Arabidopsis thaliana from this pathway have been demonstrated to be fully functional, largely through functional complementation of bacterial and yeast mutant strains. The first enzyme of the pathway, i.e. acetoacetyl (AcAc)-CoA thiolase (AACT; EC 2.3.1.9) that catalyzes the condensation of two acetyl-CoA to form acetoacetyl-CoA has not yet been identified in Arabidopsis. The following enzyme hydroxymethylglutaryl-CoA synthase (HMGS) catalyzes the formation of the thermodynamically favourable aldol condensation of one molecule of AcAc-CoA with acetyl-CoA to form one molecule of S-HMG-CoA [PMID 8566777]. The proposal that the conversion from acetyl-CoA to hydroxymethylglutaryl-CoA comprising two enzymatic steps is carried out by a single enzyme [PMID 1685759] [PMID 8123686] was not confirmed as the yeast mutant deficient in acetoacetyl-CoA thiolase could not be functionally complemented. The isolation and characterization of hydroxymethylglutaryl-CoA synthase from Brassica juncea indicates that those conversions are conducted by two independent proteins [PMID 15233626]. The last enzymatic step to form mevalonate is accomplished by hydroxymethylglutaryl-CoA (HMG-CoA) reductase, which are encoded in Arabidopsis by two genes HMG1 and HMG2 from which HMG1 forms two isoforms, HMGR1S and HMGR1L [PMID 10333388]. The enzyme is located within the Endoplasmatic Reticulum (ER) but has also been found within new and so far unidentified vesicular structures in the cytoplasm and within the vacuole of differentiated cotyledon cells [PMID 15618432]. The remaining steps towards DMPP comprise two phosphorylation steps to convert mevalonate to mevalonate-5-diphosphate [PMID 7958957] [PMID 10794536]. Following the ATP-dependent decarboxylation of mevalonate-5-diphosphate to generate isopentenyl-pyrophosphate (IPP) [PMID 10344201] the final enzyme of the pathway, isopentenyl-diphosphate delta-isomerase encoded by two genes (IPP1, IPP2) forms dimethylallyl pyrophosphate (DMPP) [PMID 9484444].
